Organism: Volvox carteri f. nagariensis. Proteins placed by automatic annotation (unreviewed entries).

Sub-pathway: L-tryptophan from chorismate
Step 4 of 5: indole-3-glycerol-phosphate synthase (EC 4.1.1.48). Genes: VOLCADRAFT_57848 (D8TNL4), VOLCADRAFT_104174 (D8TRX5)
  1-(2-carboxyphenylamino)-1-deoxy-D-ribulose 5-phosphate + H(+) = (1S,2R)-1-C-(indol-3-yl)glycerol 3-phosphate + CO2 + H2O [RHEA:23476]
Step 5 of 5: tryptophan synthase (EC 4.2.1.20). Genes: VOLCADRAFT_105923 (D8U4B5), VOLCADRAFT_109912 (D8U5X6)
  (1S,2R)-1-C-(indol-3-yl)glycerol 3-phosphate + L-serine = D-glyceraldehyde 3-phosphate + L-tryptophan + H2O [RHEA:10532]

Not placed at a step:
Other members. Genes: VOLCADRAFT_57561 (D8TNX8)

Pathway: L-tryptophan biosynthesis (amino-acid biosynthesis) in Volvox carteri f. nagariensis.
